One subsystem of Gut microbiome atlas model msp_0850, a genome-scale metabolic model of unclassified Clostridiales 5 (metagenomic species pangenome msp_0850): 16 reactions.
The model file names no subsystems; reactions are grouped by the subsystem or pathway that their identifiers have in BiGG, VMH, KEGG or MetaCyc, so a group may be only a fragment of its pathway.

- H2O + 2 NAD + UDP-glucose -> 2 NADH + 3 H+ + UDPglucuronate in the cytosol. UDPglucose:NAD+ oxidoreductase (EC 1.1.1.22), no gene assigned.
- D-Altronate -> H2O + 2-keto-3-deoxygluconate in the cytosol. D-Altronate hydro-lyase (EC 4.2.1.7), no gene assigned.
- NADH + H+ + 2,5-Diketo-3-deoxy-D-gluconate -> NAD + 2-keto-3-deoxygluconate in the cytosol. 2-Dehydro-3-deoxy-D-gluconate:NAD+ 5-oxidoreductase (EC 1.1.1.125, 1.1.1.127), no gene assigned.
- ATP + D-Lyxulose -> ADP + D-Xylulose5-phosphate in the cytosol. ATP:D-xylulose 5-phosphotransferase (EC 2.7.1.17), no gene assigned.
- NADH + H+ + L-Arabinose -> NAD + L-Lyxitol in the cytosol. L-Arabitol:NAD+ 1-oxidoreductase (EC 1.1.1.21), no gene assigned.
- NADPH + H+ + L-Arabinose -> NADP + L-Lyxitol in the cytosol. L-Arabitol:NADP+ 1-oxidoreductase (EC 1.1.1.21), no gene assigned.
- D-Lyxulose <-> D-Lyxose in the cytosol. D-Lyxose ketol-isomerase (EC 5.3.1.15), no gene assigned.
- ATP + L-Lyxulose <-> ADP + L-Xylulose 1-phosphate in the cytosol. ATP:L-rhamnulose 1-phosphotransferase (EC 2.7.1.5), no gene assigned.
- D-Xylonate -> H2O + 2-Dehydro-3-deoxy-D-xylonate in the cytosol. D-Xylonate hydro-lyase (EC 4.2.1.82), no gene assigned.
- NAD + D-Mannonate <-> NADH + H+ + D-Fructuronate in the cytosol. D-Mannonate:NAD+ 5-oxidoreductase (EC 1.1.1.57), no gene assigned.
- Glucuronate <-> D-Fructuronate in the cytosol. D-Glucuronate ketol-isomerase (EC 5.3.1.12), no gene assigned.
- NAD + D-Altronate <-> NADH + H+ + D-Tagaturonate in the cytosol. D-Altronate:NAD+ 3-oxidoreductase (EC 1.1.1.58), no gene assigned.
- D-Galacturonate <-> D-Tagaturonate in the cytosol. D-Galacturonate ketol-isomerase (EC 5.3.1.12), no gene assigned.
- D-Mannonate -> H2O + 2-keto-3-deoxygluconate in the cytosol. D-mannonate hydro-lyase (EC 4.2.1.8), no gene assigned.
- H2O + Digalacturonate -> 2 D-Galacturonate in the cytosol. rxn05122 (EC 3.2.1.67), no gene assigned.
- H2O + Glucuronide -> Alcohol + Glucuronate in the cytosol. beta-D-Glucuronoside glucuronosohydrolase (EC 3.2.1.31), no gene assigned.

Subsystem: Pentose and glucuronate interconversions